Starch and sucrose metabolism in Megasphaera paucivorans DSM 16981
Subsystem of AGORA2 Megasphaera paucivorans DSM 16981, a genome-scale metabolic model of Megasphaera paucivorans DSM 16981, version 2.01. It holds 11 reactions and 6 genes.
Reactions are grouped by the subsystem they have in other AGORA2 strains.

reaction | equation | compartment | EC | gene rule | PMID
AMALT1: Amylomaltase (maltotriose) | Maltose + maltotriose → D-glucose + Maltotetraose | cytoplasm | 2.4.1.25 | BLR11_RS02125 | -
MADGBG: beta-glucosidase (methyl-alpha-D-glucoside) | H2O + alpha-Methyl-D-glucoside ⇌ D-glucose + methanol | cytoplasm | 3.2.1.21 | BLR11_RS11845 | -
MBDGBG: beta-glucosidase | H2O + beta-Methylglucoside ⇌ D-glucose + methanol | cytoplasm | 3.2.1.21 | BLR11_RS11845 | -
AMALT2: Amylomaltase (maltotetraose) | Maltose + Maltotetraose → D-glucose + maltopentaose | cytoplasm | 2.4.1.25 | BLR11_RS02125 | -
AMALT3: Amylomaltase (maltopentaose) | Maltose + maltopentaose → D-glucose + Maltohexaose | cytoplasm | 2.4.1.25 | BLR11_RS02125 | -
AMALT4: Amylomaltase (maltohexaose) | Maltose + Maltohexaose → D-glucose + maltoheptaose | cytoplasm | 2.4.1.25 | BLR11_RS02125 | -
BGLA: 1,4-beta-D-Glucan glucohydrolase | cellobiose + H2O → 2 D-glucose | cytoplasm | 3.2.1.21 | BLR11_RS11845 | -
GLCS1: glycogen synthase (ADPGlc) | ADP alpha-D-glucoside(2-) → ADP + Glycogen + H+ | cytoplasm | 2.4.1.21 | BLR11_RS02130 | -
GLCP: glycogen phosphorylase | Glycogen + phosphate → D-Glucose 1-phosphate | cytoplasm | - | BLR11_RS02140 | -
G1PCT: Glucose-1-phosphate cytidylyltransferase (EC 2.7.7.33) | CTP + D-Glucose 1-phosphate + H+ ⇌ CDPglucose + Diphosphate | cytoplasm | 2.7.7.33 | BLR11_RS07935 | -
MALTATr: maltose O-acetyltransferase | Acetyl-CoA + Maltose ⇌ Acetyl-maltose + CoA | cytoplasm | 2.3.1.79 | BLR11_RS13720 | -

Genes: BLR11_RS02125, BLR11_RS11845, BLR11_RS07935, BLR11_RS02140, BLR11_RS02130, BLR11_RS13720